Motor proteins - Dictyostelium purpureum (cellular slime mold)
KEGG pathway dpp04814
Organism: Dictyostelium purpureum (cellular slime mold) (Eukaryotes > Protists > Amoebozoa > Dictyostelia)
Derived from the reference map by orthology, which does not show that the pathway is active here.
Class: Cellular Processes > Cell motility

Genes
- DICPUDRAFT_94545: hypothetical protein [K04648]
- DICPUDRAFT_46519: hypothetical protein [K05692]
- DICPUDRAFT_48914: hypothetical protein [K05692]
- DICPUDRAFT_54009: hypothetical protein [K05692]
- DICPUDRAFT_72359: hypothetical protein [K05692]
- DICPUDRAFT_72679: hypothetical protein [K05692]
- DICPUDRAFT_73240: hypothetical protein [K05692]
- DICPUDRAFT_73394: hypothetical protein [K05692]
- DICPUDRAFT_74418: hypothetical protein [K05692]
- DICPUDRAFT_74419: hypothetical protein [K05692]
- DICPUDRAFT_90232: hypothetical protein [K05692]
- DICPUDRAFT_91068: hypothetical protein [K05692]
- DICPUDRAFT_91170: hypothetical protein [K05692]
- DICPUDRAFT_91392: hypothetical protein [K05692]
- DICPUDRAFT_91566: hypothetical protein [K05692]
- DICPUDRAFT_92254: hypothetical protein [K05692]
- DICPUDRAFT_92405: hypothetical protein [K05692]
- DICPUDRAFT_92793: hypothetical protein [K05692]
- DICPUDRAFT_92832: hypothetical protein [K05692]
- DICPUDRAFT_50524: tubulin alpha chain [K07374]
- DICPUDRAFT_52108: hypothetical protein [K07374]
- DICPUDRAFT_47166: beta tubulin [K07375]
- DICPUDRAFT_48616: myosin II heavy chain [K10352]
- myoC (DICPUDRAFT_149813): myosin IC [K10356]
- myoA (DICPUDRAFT_157695): myosin IA heavy chain [K10356]
- myoF (DICPUDRAFT_159347): myosin [K10356]
- DICPUDRAFT_34447: hypothetical protein [K10356]
- DICPUDRAFT_46917: myosin IB [K10356]
- DICPUDRAFT_98367: myosin IE [K10356]
- DICPUDRAFT_98394: hypothetical protein [K10357]
- DICPUDRAFT_52275: class VII unconventional myosin [K10359]
- DICPUDRAFT_97675: hypothetical protein [K10364]
- DICPUDRAFT_45371: subunit of heterodimeric actin capping protein cap32/34 [K10365]
- DICPUDRAFT_75989: gamma tubulin [K10389]
- DICPUDRAFT_49064: hypothetical protein [K10393]
- DICPUDRAFT_94142: hypothetical protein [K10396; EC 5.6.1.3]
- DICPUDRAFT_90705: hypothetical protein [K10398]
- DICPUDRAFT_152568: hypothetical protein [K10405; EC 5.6.1.4]
- DICPUDRAFT_149208: cytoplasmic dynein heavy chain [K10413]
- DICPUDRAFT_79578: hypothetical protein [K10415]
- dync1li1 (DICPUDRAFT_34712): dynein light intermediate chain [K10416]
- DICPUDRAFT_38971: hypothetical protein [K10418]
- DICPUDRAFT_43221: hypothetical protein [K10419]
- DICPUDRAFT_80662: hypothetical protein [K10420]
- DICPUDRAFT_35656: dynactin 50 kDa subunit [K10424]
- DICPUDRAFT_43005: hypothetical protein [K10425]
- DICPUDRAFT_28946: hypothetical protein [K10426]
- DICPUDRAFT_39871: dynactin 25 kDa subunit [K10427]
- DICPUDRAFT_36363: hypothetical protein [K10428]
- DICPUDRAFT_40083: hypothetical protein [K11498]
- DICPUDRAFT_96759: hypothetical protein [K11498]
- DICPUDRAFT_88548: alpha-centractin [K16575]
- DICPUDRAFT_155548: hypothetical protein [K16576]
